Carbohydrate-active enzymes of one genome, by CAZy family (locus or protein name [GenBank protein]).
Glycoside Hydrolases (GH) in 26 proteins; GlycosylTransferases (GT) in 16 proteins; Polysaccharide Lyases (PL) in 5 proteins; Carbohydrate Esterases (CE) in 2 proteins; Carbohydrate-Binding Modules (CBM) in 3 proteins

GH1
  SPYJRS4_0477 (BglA) [BAR43977.1]
  SPYJRS4_1259 (BglA) [BAR44759.1]
  SPYJRS4_0824 (Bgla2) [BAR44324.1]
  SPYJRS4_1652 (LacG) [BAR45152.1]
  SpyM6JRS4_04010 [AKI76111.1]
GH2
  SPYJRS4_1250 (LacZ) [BAR44750.1]
GH13
  SPYJRS4_1703 (DexB) [BAR45203.1]
  SPYJRS4_1803 (DexS) [BAR45303.1]
GH18
  SPYJRS4_1511 (EndoS) [BAR45011.1]
GH23
  SPYJRS4_0983 [BAR44483.1]
GH25
  SPYJRS4_0501 [BAR44001.1]
GH32
  SPYJRS4_1513 (ScrB) [BAR45013.1]
GH38
  SPYJRS4_1263 [BAR44763.1]
GH73
  SPYJRS4_1270 [BAR44770.1]
  SPYJRS4_1472 [BAR44972.1]
  SPYJRS4_1522 [BAR45022.1]
  SPYJRS4_0664 (Mur1-1) [BAR44164.1]
  SPYJRS4_0665 (Mur1-2) [BAR44165.1]
GH77
  SPYJRS4_0851 (MalQ) [BAR44351.1]
GH84
  SPYJRS4_1260 (HyL) [BAR44760.1]
GH88
  SPYJRS4_0524 (UgL) [BAR44024.1]
GH125
  SPYJRS4_1262 [BAR44762.1]
GH170
  SpyM6JRS4_04015 [AKI76112.1]
  SPYJRS4_0825 [BAR44325.1]
GHnc
  SPYJRS4_1863 [BAR45363.1]
GT2
  SPYJRS4_0607 [BAR44107.1]
  SPYJRS4_1872 (HasA) [BAR45372.1]
  SPYJRS4_0601 (RgpbC) [BAR44101.1]
  SPYJRS4_0604 (RgpeC) [BAR44104.1]
  SPYJRS4_0424 (CsbB) [BAR43924.1]
GT4
  SPYJRS4_0429 [BAR43929.1]
  SPYJRS4_0430 [BAR43930.1]
  SPYJRS4_0600 (RgpaC) [BAR44100.1]
GT28
  SPYJRS4_1197 (MurG) [BAR44697.1]
GT35
  SPYJRS4_0852 (GlgP) [BAR44352.1]
GT51
  SPYJRS4_1772 (Pbp2A) [BAR45272.1]
  SPYJRS4_0089 (Pbp1B) [BAR43589.1]
  SPYJRS4_1373 (Pbp1A) [BAR44873.1]
  SpyM6JRS4_00635 [AKI75491.1]
GT81
  SPYJRS4_0458 [BAR43958.1]
GT119
  SPYJRS4_0507 (FtsW) [BAR44007.1]
PL8
  SPYJRS4_0767 (HylA) [BAR44267.1]
PL12
  SPYJRS4_0520 [BAR44020.1]
PL16
  SPYJRS4_1277 (HylP) [BAR44777.1]
  SPYJRS4_1529 (Hylp2) [BAR45029.1]
  SPYJRS4_1119 (Hylp3) [BAR44619.1]
CE4
  SPYJRS4_1050 [BAR44550.1]
CE9
  SPYJRS4_1410 (NagA) [BAR44910.1]
CBM41+CBM41+CBM48+GH13
  SPYJRS4_1701 (PulA) [BAR45201.1]
CBM50
  SPYJRS4_0382 [BAR43882.1]

Name of this entry: Streptococcus pyogenes JRS4.